3-deoxy-D-manno-octulosonate biosynthesis in Echinicola strongylocentroti

Class: Carbohydrate biosynthesis. Proteins placed by automatic annotation (unreviewed entries).

Sub-pathway: 3-deoxy-D-manno-octulosonate from D-ribulose 5-phosphate
Step 2 of 3: 3-deoxy-8-phosphooctulonate synthase (EC 2.5.1.55). Genes: kdsA (DN752_16335, A0A2Z4IRC8)
  D-arabinose 5-phosphate + phosphoenolpyruvate + H2O = 3-deoxy-alpha-D-manno-2-octulosonate-8-phosphate + phosphate [RHEA:14053]
